Organism: Companilactobacillus bobalius DSM 19674. Proteins placed by automatic annotation (unreviewed entries).

Other members. Genes: FC78_GL000713 (A0A0R1KE36)

Pathway: 1-deoxy-D-xylulose 5-phosphate biosynthesis (metabolic intermediate biosynthesis) in Companilactobacillus bobalius DSM 19674.
